Organism: Streptomyces violaceusniger Tu 4113. Proteins placed by automatic annotation (unreviewed entries).

Sub-pathway: 5-phospho-alpha-D-ribose 1-diphosphate from D-ribose 5-phosphate (route I)
Step 1 of 1: ribose-phosphate diphosphokinase (EC 2.7.6.1). Genes: prs (Strvi_1168, G2PAB5)
  D-ribose 5-phosphate + ATP = 5-phospho-alpha-D-ribose 1-diphosphate + AMP + H(+) [RHEA:15609]

Pathway: 5-phospho-alpha-D-ribose 1-diphosphate biosynthesis (metabolic intermediate biosynthesis) in Streptomyces violaceusniger Tu 4113.
